Organism: Flavobacterium aciduliphilum. Proteins placed by automatic annotation (unreviewed entries).

Member: dTDP-4-dehydrorhamnose 3,5-epimerase (EC 5.1.3.13). Genes: CLV55_104158 (A0A328YQT6)
  dTDP-4-dehydro-6-deoxy-alpha-D-glucose = dTDP-4-dehydro-beta-L-rhamnose [RHEA:16969]
Member: dTDP-4-dehydrorhamnose reductase (EC 1.1.1.133). Genes: CLV55_104159 (A0A328YFV0)
  dTDP-beta-L-rhamnose + NADP(+) = dTDP-4-dehydro-beta-L-rhamnose + NADPH + H(+) [RHEA:21796]

Pathway: dTDP-L-rhamnose biosynthesis (carbohydrate biosynthesis) in Flavobacterium aciduliphilum.
